AALP_AA1G313500 targets
Arabis alpina, PlantRegMap

Method: promoter scan with the factor's binding motif, no further support

Genes with the motif in their promoter (344):
AALP_AA8G391200, AALP_AA2G238200, AALP_AA3G308700, AALP_AA8G333300, AALP_AA1G195400, AALP_AA6G053400, AALP_AA8G208300, AALP_AA6G240200, AALP_AA8G421600, AALP_AA2G082500, AALP_AAs48252U001500, AALP_AA2G169200, AALP_AA3G320500, AALP_AA4G094400, AALP_AA7G146600, AALP_AAs46979U000100, AALP_AA4G209400, AALP_AA8G082100, AALP_AA6G129400, AALP_AA6G316800, AALP_AA3G355800, AALP_AA2G036200, AALP_AA4G241800, AALP_AA1G216100, AALP_AA1G249300,
AALP_AA7G236600, AALP_AA3G313900, AALP_AA1G200100, AALP_AA5G173000, AALP_AA7G122000, AALP_AAs74839U000100, AALP_AA7G255400, AALP_AAs67142U000200, AALP_AA8G191300, AALP_AA3G308400, AALP_AAs67696U000300, AALP_AA8G366000, AALP_AA4G155500, AALP_AA5G156500, AALP_AA1G128100, AALP_AA2G218800, AALP_AA3G034800, AALP_AA4G046800, AALP_AA4G067200, AALP_AA3G000100, AALP_AA3G192500, AALP_AA3G307100, AALP_AA2G163000, AALP_AA8G501200, AALP_AAs68732U000100,
AALP_AA1G241400, AALP_AA2G218700, AALP_AA5G129000, AALP_AA5G149400, AALP_AA4G163800, AALP_AA2G037400, AALP_AA1G030200, AALP_AA3G246800, AALP_AA4G047700, AALP_AA1G108900, AALP_AA8G199700, AALP_AA6G110100, AALP_AA1G213900, AALP_AA7G268900, AALP_AA1G142700, AALP_AA3G353500, AALP_AA8G080200, AALP_AAs70065U000200, AALP_AA6G195300, AALP_AA6G268500, AALP_AA4G015600, AALP_AA3G059400, AALP_AA7G016900, AALP_AA6G176100, AALP_AA5G133000,
AALP_AA3G061600, AALP_AAs67164U000100, AALP_AA7G277500, AALP_AA3G290500, AALP_AA5G291500, AALP_AA2G005500, AALP_AA6G049700, AALP_AA4G228400, AALP_AA7G179200, AALP_AA5G078700, AALP_AA1G058600, AALP_AA8G066600, AALP_AA8G170500, AALP_AA8G199600, AALP_AA5G045400, AALP_AA3G232800, AALP_AA6G003000, AALP_AAs64007U000200, AALP_AA8G396400, AALP_AA6G209600, AALP_AA5G247700, AALP_AA8G399800, AALP_AAs63807U000200, AALP_AA5G280400, AALP_AA8G219600,
AALP_AA5G122500, AALP_AA8G438100, AALP_AA3G337900, AALP_AA6G269800, AALP_AA5G092500, AALP_AA6G051900, AALP_AA8G258800, AALP_AA6G133600, AALP_AA6G151700, AALP_AAs54352U000100, AALP_AAs45233U000200, AALP_AA1G028700, AALP_AA2G239600, AALP_AAs57561U000200, AALP_AA2G038700, AALP_AA2G246500, AALP_AA1G160300, AALP_AA4G117700, AALP_AAs54397U000200, AALP_AA7G077300, AALP_AA3G155100, AALP_AAs46267U000200, AALP_AA1G003600, AALP_AA5G242000, AALP_AA6G082500,
AALP_AA8G058900, AALP_AA4G197200, AALP_AA1G319800, AALP_AA6G194400, AALP_AAs42316U000100, AALP_AA8G505700, AALP_AA8G191200, AALP_AA4G104900, AALP_AA5G149300, AALP_AA7G164900, AALP_AAs63758U000200, AALP_AA3G038000, AALP_AA2G192100, AALP_AA1G052400, AALP_AAs40503U000200, AALP_AA6G131400, AALP_AA6G273300, AALP_AA3G300300, AALP_AAs60313U000100, AALP_AA3G024000, AALP_AA3G172600, AALP_AA4G105000, AALP_AA3G049100, AALP_AA5G176000, AALP_AA6G285200,
AALP_AA3G260400, AALP_AA2G031600, AALP_AA7G116600, AALP_AAs73735U000500, AALP_AA8G015900, AALP_AA1G155800, AALP_AA7G056400, AALP_AA2G021500, AALP_AA2G134000, AALP_AA8G018900, AALP_AA5G136200, AALP_AA4G076700, AALP_AAs73230U000200, AALP_AA1G164700, AALP_AA5G013700, AALP_AA2G003000, AALP_AA7G149800, AALP_AAs67875U000200, AALP_AA1G328900, AALP_AA4G123100, AALP_AA7G263800, AALP_AA8G400100, AALP_AA7G061600, AALP_AA3G098200, AALP_AA1G194300,
AALP_AA8G357500, AALP_AA8G249100, AALP_AA6G306000, AALP_AA6G143100, AALP_AA3G040600, AALP_AA4G229400, AALP_AAs62663U000100, AALP_AA6G250900, AALP_AAs63007U000100, AALP_AA4G019400, AALP_AA8G511200, AALP_AA2G174900, AALP_AA8G407600, AALP_AA8G485600, AALP_AA1G161900, AALP_AA4G089300, AALP_AA4G076100, AALP_AA7G242000, AALP_AA7G078900, AALP_AA8G213300, AALP_AA2G176500, AALP_AA7G039500, AALP_AA8G367900, AALP_AA3G022700, AALP_AA1G236500,
AALP_AA5G157400, AALP_AA6G143700, AALP_AA5G290700, AALP_AA8G391700, AALP_AA1G020400, AALP_AA3G061700, AALP_AA8G080000, AALP_AA8G365900, AALP_AA3G041100, AALP_AA6G028300, AALP_AA3G319400, AALP_AA7G047700, AALP_AA8G184300, AALP_AA8G274900, AALP_AA5G035800, AALP_AA4G202600, AALP_AA6G341200, AALP_AAs41122U000500, AALP_AA3G329600, AALP_AA6G046900, AALP_AA6G201100, AALP_AA7G107400, AALP_AA6G097200, AALP_AA7G171500, AALP_AA3G259200,
AALP_AAs46761U000100, AALP_AA5G269100, AALP_AAs44946U000200, AALP_AA1G081200, AALP_AA4G159600, AALP_AA4G185600, AALP_AA6G005300, AALP_AA6G089600, AALP_AA1G345100, AALP_AA3G018900, AALP_AA7G191900, AALP_AA3G326400, AALP_AA5G264700, AALP_AA4G058200, AALP_AA8G433300, AALP_AA1G349500, AALP_AA2G050900, AALP_AA7G102800, AALP_AA4G027700, AALP_AA3G188600, AALP_AA3G289500, AALP_AA6G009800, AALP_AA4G232400, AALP_AA6G128300, AALP_AA8G079700,
AALP_AA6G242200, AALP_AA8G117500, AALP_AA1G281200, AALP_AA5G053300, AALP_AA4G063900, AALP_AA3G342700, AALP_AA1G230400, AALP_AAs58848U000100, AALP_AA4G244100, AALP_AA8G293200, AALP_AA6G257900, AALP_AA5G276700, AALP_AA2G206700, AALP_AA8G125700, AALP_AA3G042500, AALP_AA1G261100, AALP_AA6G047200, AALP_AA3G051600, AALP_AA3G183700, AALP_AA1G200900, AALP_AA3G231300, AALP_AA2G229500, AALP_AA4G021500, AALP_AAs68375U000200, AALP_AA6G249800,
AALP_AA5G266700, AALP_AA1G251300, AALP_AA8G049600, AALP_AA4G206400, AALP_AAs62663U000200, AALP_AA5G133400, AALP_AA1G161200, AALP_AA7G077400, AALP_AA5G084700, AALP_AA5G248000, AALP_AA3G346400, AALP_AA2G199600, AALP_AA3G316700, AALP_AA8G099500, AALP_AA6G195600, AALP_AA8G461100, AALP_AA6G220800, AALP_AA6G047000, AALP_AA4G204600, AALP_AA6G082600, AALP_AA5G152900, AALP_AA8G349200, AALP_AA1G252700, AALP_AA5G220800, AALP_AAs51720U000500,
AALP_AA5G271700, AALP_AA4G075000, AALP_AA1G033900, AALP_AA5G015200, AALP_AA4G232700, AALP_AA7G019900, AALP_AA2G182500, AALP_AA8G185000, AALP_AA7G207100, AALP_AAs64569U000200, AALP_AA4G127600, AALP_AA4G179200, AALP_AA6G203900, AALP_AA8G431100, AALP_AA2G093800, AALP_AA8G418300, AALP_AA8G378100, AALP_AA2G091600, AALP_AAs63728U000100, AALP_AA5G291600, AALP_AA7G089200, AALP_AA4G105100, AALP_AA6G251700, AALP_AA4G067900, AALP_AA6G082800,
AALP_AA7G129800, AALP_AA3G280700, AALP_AA6G171500, AALP_AA7G236700, AALP_AA1G281000, AALP_AA8G171700, AALP_AA8G188900, AALP_AA4G253400, AALP_AA7G047800, AALP_AA6G318900, AALP_AA3G208400, AALP_AA1G348300, AALP_AA3G376800, AALP_AA7G156700, AALP_AAs67532U001600, AALP_AA8G403400, AALP_AA6G200200, AALP_AAs66511U000100, AALP_AA2G240400
